# Base excision repair - Nitrosospira lacus
KEGG pathway nlc03410
Organism: Nitrosospira lacus (Prokaryotes > Bacteria > Betaproteobacteria > Nitrosospira)
Genes are placed on KEGG's reference pathway by orthology. The organism may not use every step.
Class: Genetic Information Processing > Replication and repair

## Genes
- nth (EBAPG3_002910): endonuclease III [K10773; EC 3.2.2.-, 4.2.99.18]
- mutY (EBAPG3_002260): A/G-specific adenine glycosylase [K03575; EC 3.2.2.31]
- EBAPG3_011295: DNA-3-methyladenine glycosylase [K03652; EC 3.2.2.21]
- EBAPG3_005050: DNA-formamidopyrimidine glycosylase [K10563; EC 3.2.2.23, 4.2.99.18]
- EBAPG3_007865: DNA-3-methyladenine glycosylase [K01247; EC 3.2.2.21]
- EBAPG3_009210: SPO1 DNA polymerase [K21929; EC 3.2.2.27]
- EBAPG3_013595: DNA polymerase III [K21929; EC 3.2.2.27]
- xth (EBAPG3_000495): exodeoxyribonuclease III [K01142; EC 3.1.11.2]
- xth (EBAPG3_001610): exodeoxyribonuclease III [K01142; EC 3.1.11.2]
- EBAPG3_004985: DNA polymerase I [K02335; EC 2.7.7.7]
- recJ (EBAPG3_005320): single-stranded-DNA-specific exonuclease RecJ [K07462; EC 3.1.-.-]
- EBAPG3_005365: DNA ligase (NAD(+)) LigA [K01972; EC 6.5.1.2]
